# Phytohormone action > auxin > biosynthesis > indole-3-pyruvic acid (IPyA) pathway > flavin-dependent monooxygenase (YUCCA)

Organism: Gossypium hirsutum
Source: MapMan bin assignment (PLAZA 5.0)

Genes assigned to this bin (34):
Gohir.A05G009900, Gohir.A05G023200, Gohir.A05G048600, Gohir.A05G316900, Gohir.A06G062700, Gohir.A06G138000, Gohir.A07G024100, Gohir.A07G153900, Gohir.A07G203000, Gohir.A08G072200, Gohir.A08G116100, Gohir.A08G192500, Gohir.A10G119700, Gohir.A10G146500, Gohir.A10G147700, Gohir.A11G056900, Gohir.A11G134600, Gohir.D03G064603, Gohir.D05G010600, Gohir.D05G024700, Gohir.D05G050500, Gohir.D05G318300, Gohir.D06G061000, Gohir.D06G095000, Gohir.D07G027700,
Gohir.D07G160100, Gohir.D07G209200, Gohir.D08G080400, Gohir.D08G137000, Gohir.D08G210500, Gohir.D10G119500, Gohir.D10G146900, Gohir.D11G061000, Gohir.D11G140800

Identifier: 11.2.1.1.2
Parent bin: Phytohormone action > auxin > biosynthesis > indole-3-pyruvic acid (IPyA) pathway
